Pathway: Histidine metabolism - Cutibacterium equinum
KEGG pathway cequ00340
Organism: Cutibacterium equinum (Prokaryotes > Bacteria > Actinomycetota > Cutibacterium)
Projected from a reference pathway through KEGG orthologs, so not all of it need apply to this organism.
Class: Metabolism > Amino acid metabolism

[Histidine biosynthesis, PRPP => histidine (module M00026, complete in this genome)]
(1) 5-Phospho-alpha-D-ribose 1-diphosphate <=> 1-(5-Phospho-D-ribosyl)-ATP. 1-(5-Phospho-D-ribosyl)-ATP + Diphosphate <=> ATP + 5-Phospho-alpha-D-ribose 1-diphosphate (R01071, EC 2.4.2.17). Catalysed by ATP phosphoribosyltransferase: hisG (O6R08_06420).
(2) 1-(5-Phospho-D-ribosyl)-ATP => Phosphoribosyl-AMP. 1-(5-Phospho-D-ribosyl)-ATP + H2O <=> Phosphoribosyl-AMP + Diphosphate (R04035, EC 3.6.1.31). Catalysed by phosphoribosyl-ATP pyrophosphohydrolase: O6R08_06425.
(3) Phosphoribosyl-AMP => 5-(5-Phospho-D-ribosylaminoformimino)-1-(5-phosphoribosyl)-imidazole-4-carboxamide. Phosphoribosyl-AMP + H2O <=> 5-(5-Phospho-D-ribosylaminoformimino)-1-(5-phosphoribosyl)-imidazole-4-carboxamide (R04037, EC 3.5.4.19). Catalysed by phosphoribosyl-AMP cyclohydrolase: hisI (O6R08_05095).
(4) 5-(5-Phospho-D-ribosylaminoformimino)-1-(5-phosphoribosyl)-imidazole-4-carboxamide <=> N-(5'-Phospho-D-1'-ribulosylformimino)-5-amino-1-(5''-phospho-D-ribosyl)-4-imidazolecarboxamide (R04640, EC 5.3.1.16). Catalysed by phosphoribosyl isomerase A: priA (O6R08_05155).
(5) N-(5'-Phospho-D-1'-ribulosylformimino)-5-amino-1-(5''-phospho-D-ribosyl)-4-imidazolecarboxamide => D-erythro-1-(Imidazol-4-yl)glycerol 3-phosphate. N-(5'-Phospho-D-1'-ribulosylformimino)-5-amino-1-(5''-phospho-D-ribosyl)-4-imidazolecarboxamide + L-Glutamine <=> D-erythro-1-(Imidazol-4-yl)glycerol 3-phosphate + 1-(5'-Phosphoribosyl)-5-amino-4-imidazolecarboxamide + L-Glutamate (R04558, EC 4.3.2.10). Catalysed by imidazole glycerol-phosphate synthase subunit HisF: hisF (O6R08_06200); imidazole glycerol-phosphate synthase subunit HisH: hisH (O6R08_05150).
(6) D-erythro-1-(Imidazol-4-yl)glycerol 3-phosphate => 3-(Imidazol-4-yl)-2-oxopropyl phosphate. D-erythro-1-(Imidazol-4-yl)glycerol 3-phosphate <=> 3-(Imidazol-4-yl)-2-oxopropyl phosphate + H2O (R03457, EC 4.2.1.19). Catalysed by imidazoleglycerol-phosphate dehydratase: hisB (O6R08_05145).
(7) 3-(Imidazol-4-yl)-2-oxopropyl phosphate <=> L-Histidinol phosphate. L-Histidinol phosphate + 2-Oxoglutarate <=> 3-(Imidazol-4-yl)-2-oxopropyl phosphate + L-Glutamate (R03243, EC 2.6.1.9). Catalysed by histidinol-phosphate aminotransferase: hisC (O6R08_00010), O6R08_05140.
(8) L-Histidinol phosphate => L-Histidinol. L-Histidinol phosphate + H2O <=> L-Histidinol + Orthophosphate (R03013, EC 3.1.3.15). Catalysed by histidinol-phosphatase: O6R08_05775.
(9) L-Histidinol => L-Histidinal. L-Histidinol + NAD+ <=> L-Histidinal + NADH + H+ (R03012, EC 1.1.1.23). Catalysed by histidinol dehydrogenase: hisD (O6R08_05135).
(10) L-Histidinal => L-Histidine. L-Histidinal + H2O + NAD+ <=> L-Histidine + NADH + H+ (R01163, EC 1.1.1.23). Catalysed by histidinol dehydrogenase: hisD.

[Histidine degradation, histidine => N-formiminoglutamate => glutamate (module M00045, partly present)]
(1) L-Histidine => Urocanate. L-Histidine <=> Urocanate + Ammonia (R01168, EC 4.3.1.3). Catalysed by histidine ammonia-lyase: hutH (O6R08_10175).
(2) Urocanate => 4-Imidazolone-5-propanoate. 4-Imidazolone-5-propanoate <=> Urocanate + H2O (R02914, EC 4.2.1.49). Catalysed by urocanate hydratase: O6R08_10155.
(3) 4-Imidazolone-5-propanoate => N-Formimino-L-glutamate. 4-Imidazolone-5-propanoate + H2O <=> N-Formimino-L-glutamate (R02288, EC 3.5.2.7). Catalysed by imidazolonepropionase: hutI (O6R08_10170).
(4) N-Formimino-L-glutamate => N-Formyl-L-glutamate. Reaction R02286. No gene is listed for this step.
(5) N-Formyl-L-glutamate => L-Glutamate. Reaction R00525. No gene is listed for this step.

[Further reactions]
N-Methylhistamine => Methylimidazole acetaldehyde. N-Methylhistamine + H2O + Oxygen <=> Methylimidazole acetaldehyde + Ammonia + Hydrogen peroxide (R04674, EC 1.4.3.4). Catalysed by monoamine oxidase: O6R08_01140.

[Modules complete in this genome]
Histidine biosynthesis, PRPP => histidine (M00026)
